Organism: Rhabdornis inornatus. Proteins placed by automatic annotation (unreviewed entries).

Member: 3-hydroxyacyl-[acyl-carrier-protein] dehydratase (EC 4.2.1.59); 3-oxoacyl-[acyl-carrier-protein] reductase (EC 1.1.1.100); beta-ketoacyl-[acyl-carrier-protein] synthase I (EC 2.3.1.41); [acyl-carrier-protein] S-malonyltransferase (EC 2.3.1.39); enoyl-[acyl-carrier-protein] reductase (NADPH, Re-specific) (EC 1.3.1.39); enoyl-[acyl-carrier-protein] reductase (EC 1.3.1.104); oleoyl-[acyl-carrier-protein] hydrolase (EC 3.1.2.14); [acyl-carrier-protein] S-acetyltransferase (EC 2.3.1.38). Genes: Fasn (RHAINO_R15296, A0A7K9KQM3)
  a (3R)-hydroxyacyl-[ACP] = a (2E)-enoyl-[ACP] + H2O [RHEA:13097]
  (3R)-hydroxydecanoyl-[ACP] = (2E)-decenoyl-[ACP] + H2O [RHEA:41860]
  a (3R)-hydroxyacyl-[ACP] + NADP(+) = a 3-oxoacyl-[ACP] + NADPH + H(+) [RHEA:17397]
  a fatty acyl-[ACP] + malonyl-[ACP] + H(+) = a 3-oxoacyl-[ACP] + holo-[ACP] + CO2 [RHEA:22836]
  holo-[ACP] + malonyl-CoA = malonyl-[ACP] + CoA [RHEA:41792]
  dodecanoyl-[ACP] + malonyl-[ACP] + H(+) = 3-oxotetradecanoyl-[ACP] + holo-[ACP] + CO2 [RHEA:41884]
  hexanoyl-[ACP] + malonyl-[ACP] + H(+) = 3-oxooctanoyl-[ACP] + holo-[ACP] + CO2 [RHEA:41836]
  octanoyl-[ACP] + malonyl-[ACP] + H(+) = 3-oxodecanoyl-[ACP] + holo-[ACP] + CO2 [RHEA:41852]
  decanoyl-[ACP] + malonyl-[ACP] + H(+) = 3-oxododecanoyl-[ACP] + holo-[ACP] + CO2 [RHEA:41868]
  tetradecanoyl-[ACP] + malonyl-[ACP] + H(+) = 3-oxohexadecanoyl-[ACP] + holo-[ACP] + CO2 [RHEA:41900]
  butanoyl-[ACP] + malonyl-[ACP] + H(+) = 3-oxohexanoyl-[ACP] + holo-[ACP] + CO2 [RHEA:41820]
  a 2,3-saturated acyl-[ACP] + NADP(+) = a (2E)-enoyl-[ACP] + NADPH + H(+) [RHEA:22564]
  (3R)-hydroxyhexadecanoyl-[ACP] = (2E)-hexadecenoyl-[ACP] + H2O [RHEA:41908]
  3-oxohexadecanoyl-[ACP] + NADPH + H(+) = (3R)-hydroxyhexadecanoyl-[ACP] + NADP(+) [RHEA:41904]
  3-oxooctanoyl-[ACP] + NADPH + H(+) = (3R)-hydroxyoctanoyl-[ACP] + NADP(+) [RHEA:41840]
  (3R)-hydroxydodecanoyl-[ACP] = (2E)-dodecenoyl-[ACP] + H2O [RHEA:41876]
  (3R)-hydroxyoctanoyl-[ACP] = (2E)-octenoyl-[ACP] + H2O [RHEA:41844]
  (2E)-butenoyl-[ACP] + NADPH + H(+) = butanoyl-[ACP] + NADP(+) [RHEA:41812]
  (3R)-hydroxytetradecanoyl-[ACP] = (2E)-tetradecenoyl-[ACP] + H2O [RHEA:41892]
  3-oxobutanoyl-[ACP] + NADPH + H(+) = (3R)-hydroxybutanoyl-[ACP] + NADP(+) [RHEA:41804]
  (3R)-hydroxybutanoyl-[ACP] = (2E)-butenoyl-[ACP] + H2O [RHEA:41808]
  3-oxohexanoyl-[ACP] + NADPH + H(+) = (3R)-hydroxyhexanoyl-[ACP] + NADP(+) [RHEA:41824]
  hexadecanoyl-[ACP] + malonyl-[ACP] + H(+) = 3-oxooctadecanoyl-[ACP] + holo-[ACP] + CO2 [RHEA:41916]
  (3R)-hydroxyhexanoyl-[ACP] = (2E)-hexenoyl-[ACP] + H2O [RHEA:41828]
  3-oxodecanoyl-[ACP] + NADPH + H(+) = (3R)-hydroxydecanoyl-[ACP] + NADP(+) [RHEA:41856]
  (2E)-octadecenoyl-[ACP] + NADPH + H(+) = octadecanoyl-[ACP] + NADP(+) [RHEA:41928]
  acetyl-[ACP] + malonyl-[ACP] + H(+) = 3-oxobutanoyl-[ACP] + holo-[ACP] + CO2 [RHEA:41800]
  3-oxotetradecanoyl-[ACP] + NADPH + H(+) = (3R)-hydroxytetradecanoyl-[ACP] + NADP(+) [RHEA:41888]
  3-oxododecanoyl-[ACP] + NADPH + H(+) = (3R)-hydroxydodecanoyl-[ACP] + NADP(+) [RHEA:41872]
  (2E)-tetradecenoyl-[ACP] + NADPH + H(+) = tetradecanoyl-[ACP] + NADP(+) [RHEA:41896]
  (2E)-decenoyl-[ACP] + NADPH + H(+) = decanoyl-[ACP] + NADP(+) [RHEA:41864]
  (2E)-dodecenoyl-[ACP] + NADPH + H(+) = dodecanoyl-[ACP] + NADP(+) [RHEA:41880]
  (2E)-hexenoyl-[ACP] + NADPH + H(+) = hexanoyl-[ACP] + NADP(+) [RHEA:41832]
  (2E)-hexadecenoyl-[ACP] + NADPH + H(+) = hexadecanoyl-[ACP] + NADP(+) [RHEA:41912]
  (2E)-octenoyl-[ACP] + NADPH + H(+) = octanoyl-[ACP] + NADP(+) [RHEA:41848]
  (3R)-hydroxyoctadecanoyl-[ACP] = (2E)-octadecenoyl-[ACP] + H2O [RHEA:41924]
  tetradecanoyl-[ACP] + H2O = tetradecanoate + holo-[ACP] + H(+) [RHEA:30123]
  holo-[ACP] + acetyl-CoA = acetyl-[ACP] + CoA [RHEA:41788]
  hexadecanoyl-[ACP] + H2O = hexadecanoate + holo-[ACP] + H(+) [RHEA:41932]
  3-oxooctadecanoyl-[ACP] + NADPH + H(+) = (3R)-hydroxyoctadecanoyl-[ACP] + NADP(+) [RHEA:41920]
Member: [acyl-carrier-protein] S-malonyltransferase (EC 2.3.1.39). Genes: Mcat (RHAINO_R11719, A0A7K9LJS8)
  holo-[ACP] + malonyl-CoA = malonyl-[ACP] + CoA [RHEA:41792]
Member: very-long-chain (3R)-3-hydroxyacyl-CoA dehydratase (EC 4.2.1.134). Genes: Hacd4 (RHAINO_R08750, A0A7K9KWP0), Hacd3 (RHAINO_R12507, A0A7K9L0Y8), Hacd2 (RHAINO_R03442, A0A7K9LLD8), Hacd1 (RHAINO_R00853, A0A7K9LNK8)
  a very-long-chain (3R)-3-hydroxyacyl-CoA = a very-long-chain (2E)-enoyl-CoA + H2O [RHEA:45812]
  (3R)-hydroxyhexadecanoyl-CoA = (2E)-hexadecenoyl-CoA + H2O [RHEA:39159]

Pathway: fatty acid biosynthesis (lipid metabolism) in Rhabdornis inornatus.
